Organism: Caenorhabditis elegans
EC: 2.7.7.15

Reactions catalysed
Cytidine triphosphate + Phosphorylcholine => Pyrophosphate + CDP-Choline

Enzyme or complex: Choline-phosphate cytidylyltransferase (Putative choline-phosphate cytidylyltransferase, F08C6.2, UniProt P49583)